Organism: Marchantia polymorpha
Source: MapMan bin assignment (PLAZA 5.0)

Genes assigned to this bin (1):
- Mapoly0099s0028

MapMan bin: Cytoskeleton organisation > actin and tubulin folding > CCT chaperonin folding complex > subunit alpha (CCT1)
Identifier: 20.3.1.1
Parent bin: Cytoskeleton organisation > actin and tubulin folding > CCT chaperonin folding complex
